UDP-N-acetyl-alpha-D-glucosamine biosynthesis in Magnetospirillum molischianum DSM 120

Class: Nucleotide-sugar biosynthesis. Proteins placed by automatic annotation (unreviewed entries).

Sub-pathway: UDP-N-acetyl-alpha-D-glucosamine from N-acetyl-alpha-D-glucosamine 1-phosphate
Step 1 of 1: UDP-N-acetylglucosamine diphosphorylase (EC 2.7.7.23); glucosamine-1-phosphate N-acetyltransferase (EC 2.3.1.157). Genes: glmU (PHAMO_380042, H8FVI6)
  N-acetyl-alpha-D-glucosamine 1-phosphate + UTP + H(+) = UDP-N-acetyl-alpha-D-glucosamine + diphosphate [RHEA:13509]
  alpha-D-glucosamine 1-phosphate + acetyl-CoA = N-acetyl-alpha-D-glucosamine 1-phosphate + CoA + H(+) [RHEA:13725]
